Sulfate assimilation in Colletotrichum simmondsii

Class: Sulfur metabolism. Proteins placed by automatic annotation (unreviewed entries).

Member: adenylyl-sulfate kinase (EC 2.7.1.25); sulfate adenylyltransferase (EC 2.7.7.4). Genes: MET3 (CSIM01_11998, A0A135T6S1)
  adenosine 5'-phosphosulfate + ATP = 3'-phosphoadenylyl sulfate + ADP + H(+) [RHEA:24152]
  sulfate + ATP + H(+) = adenosine 5'-phosphosulfate + diphosphate [RHEA:18133]
